Organism: Spirodela polyrhiza
Source: MapMan bin assignment (PLAZA 5.0)

Genes assigned to this bin (1):
- Spipo12G0062100

MapMan bin: Carbohydrate metabolism > nucleotide sugar biosynthesis > UDP-D-galacturonic acid biosynthesis > salvage biosynthesis > galacturonokinase
Identifier: 3.13.4.2.1
Parent bin: Carbohydrate metabolism > nucleotide sugar biosynthesis > UDP-D-galacturonic acid biosynthesis > salvage biosynthesis
